XMP biosynthesis via de novo pathway in Noviherbaspirillum autotrophicum

Class: Purine metabolism. Proteins placed by automatic annotation (unreviewed entries).

Sub-pathway: XMP from IMP
Step 1 of 1: IMP dehydrogenase (EC 1.1.1.205). Genes: guaB (TSA66_19885, A0A0C1Y6I1)
  IMP + NAD(+) + H2O = XMP + NADH + H(+) [RHEA:11708]
